EMBL GEMs Desulfovibrio ferrireducens DSM 16995: Nucleotide Metabolism
Organism: Desulfovibrio ferrireducens DSM 16995
4 reactions and 4 genes.
The model file names no subsystems; reactions are grouped by the subsystem or pathway that their identifiers have in BiGG, VMH, KEGG or MetaCyc, so a group may be only a fragment of its pathway.

reaction | equation | compartment | EC | gene rule | PMID
ADK2: Adenylate kinase (Inorganic triphosphate) | AMP + Inorganic triphosphate ⇌ ADP + Diphosphate | cytosol | 2.7.4.3 | WP_092161396.1 | -
CMPDAi: CMP deaminase | CMP + H+ + H2O → Ammonium + UMP | cytosol | 3.5.4.12 | WP_092157189.1 | -
CTPS1: CTP synthase  NH3 | ATP + Ammonium + UTP → ADP + CTP + 2 H+ + Phosphate | cytosol | 6.3.4.2 | WP_092158877.1 | -
MCSNAH: 5-Methylcytosine aminohydrolase | H+ + H2O + 5-Methylcytosine ⇌ Ammonium + Thymine | cytosol | 3.5.4.1 | WP_092158879.1 | -